Phosphatidylinositol signaling system - Caenorhabditis elegans (nematode)
KEGG pathway cel04070
Organism: Caenorhabditis elegans (nematode) (Eukaryotes > Animals > other Ecdysozoa > Nematodes)
Genes are placed on KEGG's reference pathway by orthology. The organism may not use every step.
Class: Environmental Information Processing > Signal transduction

Reactions:
  1D-myo-Inositol 3-phosphate => myo-Inositol. 1D-myo-Inositol 3-phosphate + H2O <=> myo-Inositol + Orthophosphate (R01187, EC 3.1.3.25). Catalysed by myo-inositol-1(or 4)-monophosphatase: ttx-7 (CELE_F13G3.5).
  myo-Inositol + CDP-diacylglycerol => 1-Phosphatidyl-D-myo-inositol. CDP-diacylglycerol + myo-Inositol <=> CMP + 1-Phosphatidyl-D-myo-inositol (R01802, EC 2.7.8.11). Catalysed by CDP-diacylglycerol--inositol 3-phosphatidyltransferase: pisy-1 (CELE_Y46G5A.5).
  1-Phosphatidyl-D-myo-inositol => 1,2-Diacyl-sn-glycerol + Inositol 1-phosphate. 1-Phosphatidyl-D-myo-inositol + H2O <=> Inositol 1-phosphate + 1,2-Diacyl-sn-glycerol (R03332, EC 3.1.4.11). Catalysed by phosphatidylinositol phospholipase C, gamma-1: plc-3 (CELE_T01E8.3); phosphatidylinositol phospholipase C, delta: plc-4 (CELE_R05G6.8); phosphatidylinositol phospholipase C, beta: egl-8 (CELE_B0348.4); phosphatidylinositol phospholipase C, epsilon: plc-1 (CELE_F31B12.1).
  Inositol 1-phosphate => myo-Inositol. Inositol 1-phosphate + H2O <=> myo-Inositol + Orthophosphate (R01185, EC 3.1.3.25). Catalysed by myo-inositol-1(or 4)-monophosphatase: ttx-7.
  1,2-Diacyl-sn-glycerol => Phosphatidate. ATP + 1,2-Diacyl-sn-glycerol <=> ADP + Phosphatidate (R02240, EC 2.7.1.107). Catalysed by diacylglycerol kinase (ATP): dgk-1 (CELE_C09E10.2), dgk-4 (CELE_F42A9.1), dgk-2 (CELE_F46H6.2), dgk-3 (CELE_F54G8.2), dgk-5 (CELE_K06A1.6).
  Phosphatidate => CDP-diacylglycerol. CTP + Phosphatidate <=> Diphosphate + CDP-diacylglycerol (R01799, EC 2.7.7.41). Catalysed by phosphatidate cytidylyltransferase: cdgs-1 (CELE_C33H5.18).
  1-Phosphatidyl-D-myo-inositol => 1-Phosphatidyl-1D-myo-inositol 4-phosphate. ATP + 1-Phosphatidyl-D-myo-inositol <=> ADP + 1-Phosphatidyl-1D-myo-inositol 4-phosphate (R03361, EC 2.7.1.67). Catalysed by phosphatidylinositol 4-kinase A: Y75B8A.24 (CELE_Y75B8A.24); phosphatidylinositol 4-kinase type 2: C56A3.8 (CELE_C56A3.8), ZC8.6 (CELE_ZC8.6); phosphatidylinositol 4-kinase B: pifk-1 (CELE_F35H12.4).
  1-Phosphatidyl-1D-myo-inositol 4-phosphate => 1-Phosphatidyl-D-myo-inositol 4,5-bisphosphate. ATP + 1-Phosphatidyl-1D-myo-inositol 4-phosphate <=> ADP + 1-Phosphatidyl-D-myo-inositol 4,5-bisphosphate (R03469, EC 2.7.1.68). Catalysed by 1-phosphatidylinositol-4-phosphate 5-kinase: ppk-1 (CELE_F55A12.3), ppk-3 (CELE_VF11C1L.1).
  1-Phosphatidyl-D-myo-inositol 4,5-bisphosphate => D-myo-Inositol 1,4,5-trisphosphate + 1,2-Diacyl-sn-glycerol. 1-Phosphatidyl-D-myo-inositol 4,5-bisphosphate + H2O <=> D-myo-Inositol 1,4,5-trisphosphate + 1,2-Diacyl-sn-glycerol (R03435, EC 3.1.4.11). Catalysed by phosphatidylinositol phospholipase C, gamma-1: plc-3; phosphatidylinositol phospholipase C, delta: plc-4; phosphatidylinositol phospholipase C, beta: egl-8; phosphatidylinositol phospholipase C, epsilon: plc-1.
  D-myo-Inositol 1,4,5-trisphosphate => 1D-myo-Inositol 1,4-bisphosphate. D-myo-Inositol 1,4,5-trisphosphate + H2O <=> 1D-myo-Inositol 1,4-bisphosphate + Orthophosphate (R03394, EC 3.1.3.56). Catalysed by inositol polyphosphate 5-phosphatase INPP5A: ipp-5 (CELE_C09B8.1).
  myo-Inositol 4-phosphate => myo-Inositol. myo-Inositol 4-phosphate + H2O <=> myo-Inositol + Orthophosphate (R01186, EC 3.1.3.25). Catalysed by myo-inositol-1(or 4)-monophosphatase: ttx-7.
  D-myo-Inositol 1,4,5-trisphosphate => 1D-myo-Inositol 1,3,4,5-tetrakisphosphate. ATP + D-myo-Inositol 1,4,5-trisphosphate <=> ADP + 1D-myo-Inositol 1,3,4,5-tetrakisphosphate (R03433, EC 2.7.1.127). Catalysed by 1D-myo-inositol-triphosphate 3-kinase: lfe-2 (CELE_C46H11.4).
  1D-myo-Inositol 1,3,4,5-tetrakisphosphate => 1D-myo-Inositol 1,3,4-trisphosphate. 1D-myo-Inositol 1,3,4,5-tetrakisphosphate + H2O <=> 1D-myo-Inositol 1,3,4-trisphosphate + Orthophosphate (R03430, EC 3.1.3.56). Catalysed by inositol polyphosphate 5-phosphatase INPP5A: ipp-5.
  1D-myo-Inositol 1,3,4,6-tetrakisphosphate => 1D-myo-Inositol 1,3,4,5,6-pentakisphosphate. ATP + 1D-myo-Inositol 1,3,4,6-tetrakisphosphate <=> ADP + 1D-myo-Inositol 1,3,4,5,6-pentakisphosphate (R03478, EC 2.7.1.140). Catalysed by inositol-polyphosphate multikinase: ipmk-1 (CELE_ZK795.1).
  Phytic acid => 1-Diphosinositol pentakisphosphate. ATP + Phytic acid <=> ADP + 1-Diphosinositol pentakisphosphate (R05799, EC 2.7.4.24). Catalysed by inositol-hexakisphosphate/diphosphoinositol-pentakisphosphate 1-kinase: F46F11.1 (CELE_F46F11.1).
  1-Diphosinositol pentakisphosphate => 1D-myo-Inositol 1,5-bis(diphosphate) 2,3,4,6-tetrakisphosphate. ATP + 1-Diphosinositol pentakisphosphate <=> ADP + 1D-myo-Inositol 1,5-bis(diphosphate) 2,3,4,6-tetrakisphosphate (R10548, EC 2.7.4.21). Catalysed by inositol-hexakisphosphate 5-kinase: F30A10.3 (CELE_F30A10.3).
  Phytic acid => 5-PP-InsP5. ATP + Phytic acid <=> ADP + 5-PP-InsP5 (R09087, EC 2.7.4.21). Catalysed by inositol-hexakisphosphate 5-kinase: F30A10.3.
  5-PP-InsP5 => 1D-myo-Inositol 1,5-bis(diphosphate) 2,3,4,6-tetrakisphosphate. ATP + 5-PP-InsP5 <=> ADP + 1D-myo-Inositol 1,5-bis(diphosphate) 2,3,4,6-tetrakisphosphate (R08964, EC 2.7.4.24). Catalysed by inositol-hexakisphosphate/diphosphoinositol-pentakisphosphate 1-kinase: F46F11.1.
  1D-myo-Inositol 1,3,4,5-tetrakisphosphate => 1D-myo-Inositol 1,3,4,5,6-pentakisphosphate. ATP + 1D-myo-Inositol 1,3,4,5-tetrakisphosphate <=> ADP + 1D-myo-Inositol 1,3,4,5,6-pentakisphosphate (R10953, EC 2.7.1.151). Catalysed by inositol-polyphosphate multikinase: ipmk-1.
  D-myo-Inositol 1,4,5-trisphosphate => 1D-myo-Inositol 1,4,5,6-tetrakisphosphate. ATP + D-myo-Inositol 1,4,5-trisphosphate <=> ADP + 1D-myo-Inositol 1,4,5,6-tetrakisphosphate (R05800, EC 2.7.1.151). Catalysed by inositol-polyphosphate multikinase: ipmk-1.
  1D-myo-Inositol 1,4,5,6-tetrakisphosphate => 1D-myo-Inositol 1,3,4,5,6-pentakisphosphate. ATP + 1D-myo-Inositol 1,4,5,6-tetrakisphosphate <=> ADP + 1D-myo-Inositol 1,3,4,5,6-pentakisphosphate (R05801, EC 2.7.1.151). Catalysed by inositol-polyphosphate multikinase: ipmk-1.
  1-Phosphatidyl-D-myo-inositol 4,5-bisphosphate => 1-Phosphatidyl-1D-myo-inositol 4-phosphate. 1-Phosphatidyl-D-myo-inositol 4,5-bisphosphate + H2O <=> 1-Phosphatidyl-1D-myo-inositol 4-phosphate + Orthophosphate (R04404, EC 3.1.3.36). Catalysed by inositol polyphosphate 5-phosphatase INPP5B/F: ocrl-1 (CELE_C16C2.3); inositol polyphosphate 5-phosphatase INPP5E: inpp-1 (CELE_T25B9.10); synaptojanin: unc-26 (CELE_JC8.10).
  1-Phosphatidyl-1D-myo-inositol 4-phosphate => 1-Phosphatidyl-1D-myo-inositol 3,4-bisphosphate. ATP + 1-Phosphatidyl-1D-myo-inositol 4-phosphate <=> ADP + 1-Phosphatidyl-1D-myo-inositol 3,4-bisphosphate (R05795, EC 2.7.1.154). Catalysed by phosphatidylinositol-4-phosphate 3-kinase: piki-1 (CELE_F39B1.1); phosphoinositide-3-kinase regulatory subunit alpha/beta/delta: aap-1 (CELE_Y110A7A.10).
  1-Phosphatidyl-1D-myo-inositol 3-phosphate => 1-Phosphatidyl-D-myo-inositol. 1-Phosphatidyl-1D-myo-inositol 3-phosphate + H2O <=> 1-Phosphatidyl-D-myo-inositol + Orthophosphate (R03363, EC 3.1.3.67). Catalysed by phosphatidylinositol-3,4,5-trisphosphate 3-phosphatase and dual-specificity protein phosphatase PTEN: daf-18 (CELE_T07A9.6).
  1-Phosphatidyl-D-myo-inositol => 1-Phosphatidyl-1D-myo-inositol 3-phosphate. ATP + 1-Phosphatidyl-D-myo-inositol <=> ADP + 1-Phosphatidyl-1D-myo-inositol 3-phosphate (R03362, EC 2.7.1.137, 2.7.1.154). Catalysed by phosphatidylinositol 3-kinase: vps-34 (CELE_B0025.1); phosphatidylinositol-4-phosphate 3-kinase: piki-1; phosphoinositide-3-kinase regulatory subunit alpha/beta/delta: aap-1.
  1-Phosphatidyl-1D-myo-inositol 3,5-bisphosphate => 1-Phosphatidyl-1D-myo-inositol 5-phosphate. 1-Phosphatidyl-1D-myo-inositol 3,5-bisphosphate + H2O <=> 1-Phosphatidyl-1D-myo-inositol 5-phosphate + Orthophosphate (R10928, EC 3.1.3.95). Catalysed by myotubularin-related protein 1/2: mtm-1 (CELE_Y110A7A.5); myotubularin-related protein 3/4: mtm-3 (CELE_T24A11.1); myotubularin-related protein 6/7/8: mtm-6 (CELE_F53A2.8).
  1-Phosphatidyl-1D-myo-inositol 5-phosphate => 1-Phosphatidyl-D-myo-inositol 4,5-bisphosphate. ATP + 1-Phosphatidyl-1D-myo-inositol 5-phosphate <=> ADP + 1-Phosphatidyl-D-myo-inositol 4,5-bisphosphate (R05803, EC 2.7.1.149). Catalysed by 1-phosphatidylinositol-5-phosphate 4-kinase: ppk-2 (CELE_Y48G9A.8).
  1-Phosphatidyl-D-myo-inositol 4,5-bisphosphate => Phosphatidylinositol-3,4,5-trisphosphate. ATP + 1-Phosphatidyl-D-myo-inositol 4,5-bisphosphate <=> ADP + Phosphatidylinositol-3,4,5-trisphosphate (R04545, EC 2.7.1.153). Catalysed by phosphatidylinositol-4,5-bisphosphate 3-kinase catalytic subunit alpha/beta/delta: age-1 (CELE_B0334.8); phosphoinositide-3-kinase regulatory subunit alpha/beta/delta: aap-1.
  Phosphatidylinositol-3,4,5-trisphosphate => 1-Phosphatidyl-D-myo-inositol 4,5-bisphosphate. Phosphatidylinositol-3,4,5-trisphosphate + H2O <=> 1-Phosphatidyl-D-myo-inositol 4,5-bisphosphate + Orthophosphate (R04513, EC 3.1.3.67). Catalysed by phosphatidylinositol-3,4,5-trisphosphate 3-phosphatase and dual-specificity protein phosphatase PTEN: daf-18.
  1-Phosphatidyl-D-myo-inositol 4,5-bisphosphate => 1-Phosphatidyl-1D-myo-inositol 5-phosphate. 1-Phosphatidyl-D-myo-inositol 4,5-bisphosphate + H2O <=> 1-Phosphatidyl-1D-myo-inositol 5-phosphate + Orthophosphate (R08981, EC 3.1.3.78). Catalysed by phosphatidylinositol-4,5-bisphosphate 4-phosphatase: pipp-4P (CELE_Y71H2AM.2).
  Phosphatidylinositol-3,4,5-trisphosphate => 1-Phosphatidyl-1D-myo-inositol 3,4-bisphosphate. Phosphatidylinositol-3,4,5-trisphosphate + H2O <=> 1-Phosphatidyl-1D-myo-inositol 3,4-bisphosphate + Orthophosphate (R09827, EC 3.1.3.36). Catalysed by inositol polyphosphate 5-phosphatase INPP5B/F: ocrl-1; inositol polyphosphate 5-phosphatase INPP5E: inpp-1; synaptojanin: unc-26.
  1-Phosphatidyl-1D-myo-inositol 4-phosphate => 1,2-Diacyl-sn-glycerol + 1D-myo-Inositol 1,4-bisphosphate. 1-Phosphatidyl-1D-myo-inositol 4-phosphate + H2O <=> 1D-myo-Inositol 1,4-bisphosphate + 1,2-Diacyl-sn-glycerol (R10952, EC 3.1.4.11). Catalysed by phosphatidylinositol phospholipase C, gamma-1: plc-3; phosphatidylinositol phospholipase C, delta: plc-4; phosphatidylinositol phospholipase C, beta: egl-8; phosphatidylinositol phospholipase C, epsilon: plc-1.
  1-Phosphatidyl-1D-myo-inositol 4-phosphate => 1-Phosphatidyl-D-myo-inositol. 1-Phosphatidyl-1D-myo-inositol 4-phosphate + H2O <=> 1-Phosphatidyl-D-myo-inositol + Orthophosphate (R11680, EC 3.1.3.-). Catalysed by phosphatidylinositol 4-phosphatase: sacm-1L (CELE_F30A10.6); phosphatidylinositol 4-phosphatase: sac-2 (CELE_W09C5.7).

Other genes on the map:
  B0563.7 (CELE_B0563.7): putative calcium-binding protein B0563.7 [K02183]
  cal-1 (CELE_C13C12.1): EF-hand domain-containing protein [K02183]
  cal-2 (CELE_C18E9.1): EF-hand domain-containing protein [K02183]
  pkc-2 (CELE_E01H11.1): Protein kinase C [K02677; EC 2.7.11.13]
  itr-1 (CELE_F33D4.2): Inositol 1,4,5-trisphosphate receptor itr-1 [K04958]
  cal-7 (CELE_F40F9.8): EF-hand domain-containing protein [K02183]
  K03A1.4 (CELE_K03A1.4): EF-hand domain-containing protein [K02183]
  cal-3 (CELE_M02B7.6): EF-hand domain-containing protein [K02183]
  cal-4 (CELE_T07G12.1): EF-hand domain-containing protein [K02183]
  cmd-1 (CELE_T21H3.3): Calmodulin [K02183]
  gpap-1 (CELE_Y6B3B.5): Inositol monophosphatase 3 [K15759; EC 3.1.3.7]
